Isopentenyl diphosphate biosynthesis via DXP pathway in Methyloprofundus sedimenti

Class: Isoprenoid biosynthesis. Proteins placed by automatic annotation (unreviewed entries).

Sub-pathway: isopentenyl diphosphate from 1-deoxy-D-xylulose 5-phosphate
Step 1 of 6: 1-deoxy-D-xylulose-5-phosphate reductoisomerase (EC 1.1.1.267). Genes: dxr (AU255_03165, A0A1V8M5Z8)
  2-C-methyl-D-erythritol 4-phosphate + NADP(+) = 1-deoxy-D-xylulose 5-phosphate + NADPH + H(+) [RHEA:13717]
Step 2 of 6: 2-C-methyl-D-erythritol 4-phosphate cytidylyltransferase (EC 2.7.7.60). Genes: ispD (AU255_10715, A0A1V8M9U9)
  2-C-methyl-D-erythritol 4-phosphate + CTP + H(+) = 4-CDP-2-C-methyl-D-erythritol + diphosphate [RHEA:13429]
Step 3 of 6: 4-(cytidine 5'-diphospho)-2-C-methyl-D-erythritol kinase (EC 2.7.1.148). Genes: ispE (AU255_18655, A0A1V8M0T6)
  4-CDP-2-C-methyl-D-erythritol + ATP = 4-CDP-2-C-methyl-D-erythritol 2-phosphate + ADP + H(+) [RHEA:18437]
Step 4 of 6: 2-C-methyl-D-erythritol 2,4-cyclodiphosphate synthase (EC 4.6.1.12). Genes: ispF (AU255_10710, A0A1V8M9I1)
  4-CDP-2-C-methyl-D-erythritol 2-phosphate = 2-C-methyl-D-erythritol 2,4-cyclic diphosphate + CMP [RHEA:23864]
Step 5 of 6: (E)-4-hydroxy-3-methylbut-2-enyl-diphosphate synthase (flavodoxin) (EC 1.17.7.3). Genes: ispG (AU255_12130, A0A1V8MAA0)
  (2E)-4-hydroxy-3-methylbut-2-enyl diphosphate + oxidized [flavodoxin] + H2O + 2 H(+) = 2-C-methyl-D-erythritol 2,4-cyclic diphosphate + reduced [flavodoxin] [RHEA:43604]
Step 6 of 6: 4-hydroxy-3-methylbut-2-enyl diphosphate reductase (EC 1.17.7.4). Genes: ispH (AU255_03465, A0A1V8M5W8)
  isopentenyl diphosphate + 2 oxidized [2Fe-2S]-[ferredoxin] + H2O = (2E)-4-hydroxy-3-methylbut-2-enyl diphosphate + 2 reduced [2Fe-2S]-[ferredoxin] + 2 H(+) [RHEA:24488]
  dimethylallyl diphosphate + 2 oxidized [2Fe-2S]-[ferredoxin] + H2O = (2E)-4-hydroxy-3-methylbut-2-enyl diphosphate + 2 reduced [2Fe-2S]-[ferredoxin] + 2 H(+) [RHEA:24825]
